A KEGG organism pathway
Organism: Vulpes vulpes (red fox) (Eukaryotes > Animals > Mammals > Carnivora)
Projected from a reference pathway through KEGG orthologs, so not all of it need apply to this organism.

Reactions:
* Capecitabine (JAN/USP/INN) => 5'-Deoxy-5-fluorocytidine. Capecitabine + H2O <=> 5'-Deoxy-5-fluorocytidine + 1-Pentanol + CO2 (R08220, EC 3.1.1.1). Catalysed by carboxylesterase 1: CES1 (112929624); carboxylesterase 2: CES2 (112929395).
* 5'-Deoxy-5-fluorocytidine => Doxifluridine (JP19/INN). 5'-Deoxy-5-fluorocytidine + H2O <=> 5'-Deoxy-5-fluorouridine + Ammonia (R08221, EC 3.5.4.5). Catalysed by cytidine deaminase: CDA (112929826).
* Fluorouracil (JP19/USP/INN) => 5,6-Dihydro-5-fluorouracil. 5-FU + NADPH + H+ <=> 5,6-Dihydro-5-fluorouracil + NADP+ (R08226, EC 1.3.1.2). Catalysed by dihydropyrimidine dehydrogenase (NADP+): DPYD (112918343).
* 5,6-Dihydro-5-fluorouracil => alpha-Fluoro-beta-ureidopropionic acid. 5,6-Dihydro-5-fluorouracil + H2O <=> alpha-Fluoro-beta-ureidopropionic acid (R08227, EC 3.5.2.2). Catalysed by dihydropyrimidinase: DPYS (112917006).
* alpha-Fluoro-beta-ureidopropionic acid => alpha-Fluoro-beta-alanine. alpha-Fluoro-beta-ureidopropionic acid + H2O <=> alpha-Fluoro-beta-alanine + CO2 + Ammonia (R08228, EC 3.5.1.6). Catalysed by beta-ureidopropionase: UPB1 (112907515).
* Fluorouracil (JP19/USP/INN) <=> 5-Fluorouridine. 5-FU + alpha-D-Ribose 1-phosphate <=> 5-Fluorouridine + Orthophosphate (R08229, EC 2.4.2.3). Catalysed by uridine phosphorylase: UPP1 (112925830).
* 5-Fluorouridine => 5-Fluorouridine monophosphate. 5-Fluorouridine + ATP <=> 5-Fluorouridine monophosphate + ADP (R08232, EC 2.7.1.48). Catalysed by uridine kinase: UCK2 (112914567), UCK1 (112927829), UCKL1 (112932195).
* 5-Fluorouridine monophosphate => 5-Fluorouridine diphosphate. ATP + 5-Fluorouridine monophosphate <=> ADP + 5-Fluorouridine diphosphate (R11891, EC 2.7.4.14). Catalysed by UMP-CMP kinase: CMPK1 (112914744).
* 5-Fluorouridine diphosphate => 5-Fluorodeoxyuridine diphosphate. 5-Fluorodeoxyuridine diphosphate + Thioredoxin disulfide + H2O <=> 5-Fluorouridine diphosphate + Thioredoxin (R11893, EC 1.17.4.1). Catalysed by ribonucleoside-diphosphate reductase subunit M1: RRM1 (112928709); ribonucleoside-diphosphate reductase subunit M2: RRM2B (112916984), RRM2 (112927720).
* 5-Fluorodeoxyuridine diphosphate => 5-Fluorodeoxyuridine triphosphate. ATP + 5-Fluorodeoxyuridine diphosphate <=> ADP + 5-Fluorodeoxyuridine triphosphate (R11895, EC 2.7.4.6). Catalysed by nucleoside-diphosphate kinase: NME4 (112909096), NME6 (112912156), NME1 (112917880), 112917881, NME7 (112923489).
* 5-Fluorodeoxyuridine triphosphate => 5-Fluorodeoxyuridine monophosphate. 5-Fluorodeoxyuridine triphosphate + H2O <=> 5-Fluorodeoxyuridine monophosphate + Diphosphate (R11896, EC 3.6.1.23). Catalysed by dUTP diphosphatase: DUT (112920043).
* 5-Fluorodeoxyuridine monophosphate => 5-Fluorodeoxyuridine diphosphate. ATP + 5-Fluorodeoxyuridine monophosphate <=> ADP + 5-Fluorodeoxyuridine diphosphate (R11892, EC 2.7.4.14). Catalysed by UMP-CMP kinase: CMPK1.
* 5-Fluorouridine diphosphate => 5-Fluorouridine triphosphate. ATP + 5-Fluorouridine diphosphate <=> ADP + 5-Fluorouridine triphosphate (R11894, EC 2.7.4.6). Catalysed by nucleoside-diphosphate kinase: NME4, NME6, NME1, 112917881, NME7.
* Floxuridine (USP/INN) => 5-Fluorodeoxyuridine monophosphate. 5-Fluorodeoxyuridine + ATP <=> 5-Fluorodeoxyuridine monophosphate + ADP (R08233, EC 2.7.1.21). Catalysed by thymidine kinase: TK1 (112920852), TK2 (112929384).
* Fluorouracil (JP19/USP/INN) => 5-Fluorouridine monophosphate. 5-FU + 5-Phospho-alpha-D-ribose 1-diphosphate <=> 5-Fluorouridine monophosphate + Diphosphate (R08231, EC 2.4.2.10). Catalysed by uridine monophosphate synthetase: UMPS (112913509).
* Mercaptopurine (INN) => 6-Thiourate. 6-Mercaptopurine + 2 H2O + 2 Oxygen <=> 6-Thiourate + 2 Hydrogen peroxide (R08235, EC 1.17.3.2). Catalysed by xanthine dehydrogenase/oxidase: XDH (112933009).
* Mercaptopurine (INN) => 6-Methylmercaptopurine. 6-Mercaptopurine + S-Adenosyl-L-methionine <=> 6-Methylmercaptopurine + S-Adenosyl-L-homocysteine (R08236, EC 2.1.1.67). Catalysed by thiopurine S-methyltransferase: TPMT (112920517).
* 6-Methylmercaptopurine => 6-Methylthiopurine 5'-monophosphate ribonucleotide. 6-Methylmercaptopurine + 5-Phospho-alpha-D-ribose 1-diphosphate <=> 6-Methylthiopurine 5'-monophosphate ribonucleotide + Diphosphate (R08238, EC 2.4.2.8). Catalysed by hypoxanthine phosphoribosyltransferase: HPRT1 (112907865), 112927879.
* Mercaptopurine (INN) => 6-Thioinosine-5'-monophosphate. 6-Mercaptopurine + 5-Phospho-alpha-D-ribose 1-diphosphate <=> 6-Thioinosine-5'-monophosphate + Diphosphate (R08237, EC 2.4.2.8). Catalysed by hypoxanthine phosphoribosyltransferase: HPRT1, 112927879.
* 6-Thioinosine-5'-monophosphate => 6-Methylthiopurine 5'-monophosphate ribonucleotide. 6-Thioinosine-5'-monophosphate + S-Adenosyl-L-methionine <=> 6-Methylthiopurine 5'-monophosphate ribonucleotide + S-Adenosyl-L-homocysteine (R08239, EC 2.1.1.67). Catalysed by thiopurine S-methyltransferase: TPMT.
* 6-Thioinosine-5'-monophosphate => 6-Thioxanthine 5'-monophosphate. 6-Thioinosine-5'-monophosphate + NAD+ + H2O <=> 6-Thioxanthine 5'-monophosphate + NADH + H+ (R08240, EC 1.1.1.205). Catalysed by IMP dehydrogenase: IMPDH2 (112911784), IMPDH1 (112928904).
* 6-Thioxanthine 5'-monophosphate => 6-Thioguanosine monophosphate. 6-Thioxanthine 5'-monophosphate + ATP + L-Glutamine + H2O <=> 6-Thioguanosine monophosphate + AMP + Diphosphate + L-Glutamate (R08244, EC 6.3.5.2). Catalysed by GMP synthase (glutamine-hydrolysing): GMPS (112925401).
* 6-Thioguanosine monophosphate => 6-Methylthioguanosine monophosphate. 6-Thioguanosine monophosphate + S-Adenosyl-L-methionine <=> 6-Methylthioguanosine monophosphate + S-Adenosyl-L-homocysteine (R08246, EC 2.1.1.67). Catalysed by thiopurine S-methyltransferase: TPMT.
* 6-Mercaptopurine ribonucleoside triphosphate => 6-Thioinosine-5'-monophosphate. 6-Mercaptopurine ribonucleoside triphosphate + H2O <=> 6-Thioinosine-5'-monophosphate + Diphosphate (R08243, EC 3.6.1.66). Catalysed by XTP/dITP diphosphohydrolase: ITPA (112930096).
* Tioguanine (INN) => 6-Thioguanosine monophosphate. Thioguanine + 5-Phospho-alpha-D-ribose 1-diphosphate <=> 6-Thioguanosine monophosphate + Diphosphate (R08245, EC 2.4.2.8). Catalysed by hypoxanthine phosphoribosyltransferase: HPRT1, 112927879.
* N-Acetylisoniazid => Isonicotinic acid + Acetylhydrazine. N-Acetylisoniazid + H2O <=> Acetylhydrazine + Isonicotinic acid (R08249, EC 3.1.1.1). Catalysed by carboxylesterase 1: CES1.
* Acetylhydrazine => Hepatotoxins. Acetylhydrazine + NADPH + H+ + Oxygen <=> Hepatotoxins + NADP+ + H2O (R11904, EC 1.14.14.-). Catalysed by cytochrome P450 family 2 subfamily E1: CYP2E1 (112928781).
* Hepatotoxins => R-S-Glutathione. Hepatotoxins + Glutathione <=> R-S-Glutathione (R11905, EC 2.5.1.18). Catalysed by glutathione S-transferase: 112907494, 112907522, 112907532, 112907537, 112907552, 112914066, 112914067, 112914068, GSTA4 (112914069), MGST3 (112914314), GSTO1 (112915861), 112915906, MGST1 (112917247), GSTM3 (112918276), 112918367, MGST2 (112934933); glutathione S-transferase P: 112924174, GSTP1 (112924175), 112932685.
* Isoniazid (JP19/USP/INN) => Hydrazine + Isonicotinic acid. Isoniazid + H2O <=> Isonicotinic acid + Hydrazine (R08251, EC 3.1.1.1). Catalysed by carboxylesterase 1: CES1.
* Irinotecan (INN) => SN-38. Irinotecan + H2O <=> SN-38 + 1,4'-Bipiperidine-1'-carboxylic acid (R08255, EC 3.1.1.1). Catalysed by carboxylesterase 1: CES1; carboxylesterase 2: CES2.
* SN-38 => SN38 glucuronide. SN-38 + UDP-glucuronate <=> SN38 glucuronide + UDP (R08259, EC 2.4.1.17). Catalysed by glucuronosyltransferase: 112923606, 112923639, UGT2A2 (112923689), 112923691, 112923692, 112923693, 112925443, 112925444, 112925445, 112925450, 112925451, 112925452, 112925484.
* SN38 glucuronide => SN-38. SN38 glucuronide + H2O <=> SN-38 + D-Glucuronate (R08260, EC 3.2.1.31). Catalysed by beta-glucuronidase: GUSB (112934116).
* NPC => SN-38. NPC + H2O <=> SN-38 + 4-Amino-1-piperidinecarboxylic acid (R08258, EC 3.1.1.1). Catalysed by carboxylesterase 1: CES1; carboxylesterase 2: CES2.
* Isoniazid (JP19/USP/INN) => Isonicotinoyl radical. Isoniazid + Hydrogen peroxide <=> Isonicotinoyl radical + Diimine + 2 H2O (R11906, EC 1.11.2.2). Catalysed by myeloperoxidase: MPO (112918144).

The pathway described above: Drug metabolism - other enzymes - Vulpes vulpes (red fox)
KEGG pathway vvp00983
Class: Metabolism > Xenobiotics biodegradation and metabolism
